Phosphatidylethanolamine biosynthesis in Alcanivorax nanhaiticus

Class: Phospholipid metabolism. Proteins placed by automatic annotation (unreviewed entries).

Sub-pathway: phosphatidylethanolamine from CDP-diacylglycerol
Step 2 of 2: phosphatidylserine decarboxylase (EC 4.1.1.65). Genes: psd (Y5S_02356, A0A095SI27)
  a 1,2-diacyl-sn-glycero-3-phospho-L-serine + H(+) = a 1,2-diacyl-sn-glycero-3-phosphoethanolamine + CO2 [RHEA:20828]
